Purine biosynthesis in Methanospirillum hungatei JF-1

Genome GCF_000013445.1 (Euryarchaeota); 13 of 20 orthologous groups present.

- PurD, Phosphoribosylamine-glycine ligase (COG0151; EC 6.3.4.13): MHUN_RS05825 (WP_011448139.1, 432 aa)
- PurN, Folate-dependent phosphoribosylglycinamide formyltransferase (COG0299; EC 2.1.2.2): MHUN_RS15730 (WP_011449950.1, 205 aa)
- PurL1, Phosphoribosylformylglycinamidine (FGAM) synthase, synthetase domain (COG0046; EC 6.3.5.3): MHUN_RS05550 (WP_011448090.1, 979 aa)
- PurL2, Phosphoribosylformylglycinamidine (FGAM) synthase, glutamine amidotransferase domain (COG0047; EC 6.3.5.3): MHUN_RS05555 (WP_011448091.1, 282 aa)
- PurM, Phosphoribosylaminoimidazole (AIR) synthetase (COG0150; EC 6.3.3.1): MHUN_RS15940 (WP_011449993.1, 330 aa)
- PurE, Phosphoribosylcarboxyaminoimidazole (NCAIR) mutase (COG0041; EC 5.4.99.18): MHUN_RS12885 (WP_011449432.1, 131 aa)
- PurC, Phosphoribosylaminoimidazole-succinocarboxamide (SAICAR) synthase (COG0152; EC 6.3.2.6): MHUN_RS18635 (WP_204223066.1, 243 aa)
- PurB, Adenylosuccinate lyase (COG0015; EC 4.3.2.2): MHUN_RS04310 (WP_011447855.1, 446 aa)
- PurH, Phosphoribosylaminoimidazolecarboxamide formyltransferase (AICAR transformylase) (COG0138; EC 2.1.2.3): MHUN_RS15825 (WP_011449970.1, 495 aa)
- PurA, Adenylosuccinate synthase (COG0104; EC 6.3.4.4): MHUN_RS12070 (WP_011449282.1, 337 aa)
- GuaB, IMP dehydrogenase/GMP reductase (COG0516; EC 1.1.1.205): MHUN_RS13735 (WP_011449586.1, 486 aa)
- GuaA1, GMP synthase, glutamine amidotransferase domain (COG0518; EC 6.3.5.2): MHUN_RS04190 (WP_011447831.1, 251 aa), MHUN_RS08300 (WP_011448584.1, 188 aa), MHUN_RS17520 (WP_011448579.1, 189 aa)
- GuaA2, GMP synthase, PP-ATPase domain/subunit (COG0519; EC 6.3.5.2): MHUN_RS13180 (WP_011449485.1, 305 aa)
Not found in this genome: PurF (COG0034), PurT (COG0027), PurU (COG0788), PurS (COG1828), PurK (COG0026), PurP (COG1759), PurO (COG3363)
